Tetrahydrofolate biosynthesis in Streptococcus periodonticum

Class: Cofactor biosynthesis. Proteins placed by automatic annotation (unreviewed entries).

Sub-pathway: 5,6,7,8-tetrahydrofolate from 7,8-dihydrofolate
Step 1 of 1: dihydrofolate reductase (EC 1.5.1.3). Genes: EHW89_03705 (A0A3Q9F2E9)
  (6S)-5,6,7,8-tetrahydrofolate + NADP(+) = 7,8-dihydrofolate + NADPH + H(+) [RHEA:15009]
